# beta-Alanine metabolism - Phaeobacter porticola
KEGG pathway php00410
Organism: Phaeobacter porticola (Prokaryotes > Bacteria > Alphaproteobacteria > Phaeobacter)
Projected from a reference pathway through KEGG orthologs, so not all of it need apply to this organism.
Class: Metabolism > Metabolism of other amino acids

[Pyrimidine degradation, uracil => beta-alanine, thymine => 3-aminoisobutanoate (module M00046, complete in this genome)]
(1) Uracil <=> 5,6-Dihydrouracil. 5,6-Dihydrouracil + NAD+ <=> Uracil + NADH + H+ (R00977, EC 1.3.1.1). Catalysed by dihydropyrimidine dehydrogenase (NAD+) subunit PreT: PhaeoP97_01279; dihydropyrimidine dehydrogenase (NAD+) subunit PreA: PhaeoP97_01280.
(2) 5,6-Dihydrouracil <=> 3-Ureidopropionate. 5,6-Dihydrouracil + H2O <=> 3-Ureidopropionate (R02269, EC 3.5.2.2). Catalysed by dihydropyrimidinase: dht (PhaeoP97_01283).
(3) 3-Ureidopropionate <=> beta-Alanine. 3-Ureidopropionate + H2O <=> beta-Alanine + CO2 + Ammonia (R00905, EC 3.5.1.6). Catalysed by beta-ureidopropionase / N-carbamoyl-L-amino-acid hydrolase: amaB (PhaeoP97_01282).
(4) New starting compound: Thymine => (R)-5,6-Dihydrothymine. (R)-5,6-Dihydrothymine + NAD+ <=> Thymine + NADH + H+ (R11026, EC 1.3.1.1). Catalysed by dihydropyrimidine dehydrogenase (NAD+) subunit PreT: PhaeoP97_01279; dihydropyrimidine dehydrogenase (NAD+) subunit PreA: PhaeoP97_01280.
(5) (R)-5,6-Dihydrothymine => (R)-3-Ureidoisobutyrate. (R)-5,6-Dihydrothymine + H2O <=> (R)-3-Ureidoisobutyrate (R03055, EC 3.5.2.2). Catalysed by dihydropyrimidinase: dht.
(6) (R)-3-Ureidoisobutyrate => (R)-3-Amino-2-methylpropanoate. (R)-3-Ureidoisobutyrate + H2O <=> (R)-3-Amino-2-methylpropanoate + CO2 + Ammonia (R04666, EC 3.5.1.6). Catalysed by beta-ureidopropionase / N-carbamoyl-L-amino-acid hydrolase: amaB.

[Further reactions]
  Propenoyl-CoA <=> 3-Hydroxypropionyl-CoA. 3-Hydroxypropionyl-CoA <=> Propenoyl-CoA + H2O (R03045, EC 4.2.1.17). Catalysed by 3-hydroxyacyl-CoA dehydrogenase / enoyl-CoA hydratase / 3-hydroxybutyryl-CoA epimerase: fadJ (PhaeoP97_01199).
  3-Oxopropanoate => Acetyl-CoA. 3-Oxopropanoate + CoA + NAD+ <=> Acetyl-CoA + CO2 + NADH + H+ (R00705, EC 1.2.1.18, 1.2.1.27). Catalysed by malonate-semialdehyde dehydrogenase (acetylating) / methylmalonate-semialdehyde dehydrogenase: mmsA (PhaeoP97_01733).
  3-Oxopropanoate => Acetyl-CoA. 3-Oxopropanoate + CoA + NADP+ <=> Acetyl-CoA + CO2 + NADPH + H+ (R00706, EC 1.2.1.18). Catalysed by malonate-semialdehyde dehydrogenase (acetylating) / methylmalonate-semialdehyde dehydrogenase: mmsA.
  beta-Alanine => Pantothenate. ATP + (R)-Pantoate + beta-Alanine <=> AMP + Diphosphate + Pantothenate (R02473, EC 6.3.2.1). Catalysed by pantoate--beta-alanine ligase: panC (PhaeoP97_00078).
  3-Aminopropanal => beta-Alanine. 3-Aminopropanal + NAD+ + H2O <=> beta-Alanine + NADH + H+ (R00904, EC 1.2.1.3). Catalysed by aldehyde dehydrogenase (NAD+): PhaeoP97_00070, PhaeoP97_01096, PhaeoP97_03188, PhaeoP97_03209, betB (PhaeoP97_03582), PhaeoP97_03711.
  4-Aminobutyraldehyde => 4-Aminobutanoate. 4-Aminobutyraldehyde + NAD+ + H2O <=> 4-Aminobutanoate + NADH + H+ (R02549, EC 1.2.1.3). Catalysed by aldehyde dehydrogenase (NAD+): PhaeoP97_00070, PhaeoP97_01096, PhaeoP97_03188, PhaeoP97_03209, betB, PhaeoP97_03711.

[Modules complete in this genome]
  Pyrimidine degradation, uracil => beta-alanine, thymine => 3-aminoisobutanoate (M00046)
